Pathway: Sphingolipid metabolism - Pseudoprevotella muciniphila
KEGG pathway alq00600
Organism: Pseudoprevotella muciniphila (Prokaryotes > Bacteria > Bacteroidota > Pseudoprevotella)
Projected from a reference pathway through KEGG orthologs, so not all of it need apply to this organism.
Class: Metabolism > Lipid metabolism

Reactions:
* Palmitoyl-CoA => 3-Dehydrosphinganine. Palmitoyl-CoA + L-Serine <=> 3-Dehydrosphinganine + CoA + CO2 (R01281, EC 2.3.1.50). Catalysed by serine palmitoyltransferase: C7Y71_011025.
* 3-Dehydrosphinganine => Oxidized ceramide. 3-Dehydrosphinganine + Acyl-CoA <=> Oxidized ceramide + CoA (R13552, EC 2.3.1.-). Catalysed by bacterial ceramide synthase: C7Y71_007690.
* Oxidized ceramide <=> Dihydroceramide (R13564, EC 1.-.-.-). Catalysed by ceramide reductase: C7Y71_007445.
* Digalactosylceramide => Galactosylceramide. Digalactosylceramide + H2O <=> Galactosylceramide + D-Galactose (R04019, EC 3.2.1.22). Catalysed by alpha-galactosidase: C7Y71_002135.
* Lactosylceramide => Glucosylceramide. Lactosylceramide + H2O <=> Glucosylceramide + D-Galactose (R03355, EC 3.2.1.23). Catalysed by beta-galactosidase: C7Y71_001420, C7Y71_005080, C7Y71_008085.
* Gangliotriaosylceramide-II3 sulfate => Lactosylceramide sulfate. Gangliotriaosylceramide-II3 sulfate + H2O <=> Lactosylceramide sulfate + N-Acetyl-D-galactosamine (R12963, EC 3.2.1.52). Catalysed by hexosaminidase: C7Y71_001585, C7Y71_005425, C7Y71_005780, C7Y71_007030, C7Y71_008835.
* GM4 => Galactosylceramide. Galactosylceramide + N-Acetylneuraminate <=> GM4 + H2O (R04018, EC 3.2.1.18). Catalysed by sialidase-1: C7Y71_008080.
* Globoside => alpha-D-Galactosyl-(1->4)-beta-D-galactosyl-(1->4)-beta-D-glucosyl-(1<->1)-ceramide. alpha-D-Galactosyl-(1->4)-beta-D-galactosyl-(1->4)-beta-D-glucosyl-(1<->1)-ceramide + N-Acetyl-D-galactosamine <=> Globoside + H2O (R04184, EC 3.2.1.52). Catalysed by hexosaminidase: C7Y71_001585, C7Y71_005425, C7Y71_005780, C7Y71_007030, C7Y71_008835.
* alpha-D-Galactosyl-(1->4)-beta-D-galactosyl-(1->4)-beta-D-glucosyl-(1<->1)-ceramide => Lactosylceramide. alpha-D-Galactosyl-(1->4)-beta-D-galactosyl-(1->4)-beta-D-glucosyl-(1<->1)-ceramide + H2O <=> D-Galactose + Lactosylceramide (R03618, EC 3.2.1.22). Catalysed by alpha-galactosidase: C7Y71_002135.
* N-Acetyl-D-galactosaminyl-(N-acetylneuraminyl)-D-galactosyl-D-glucosylceramide => GM3. N-Acetyl-D-galactosaminyl-(N-acetylneuraminyl)-D-galactosyl-D-glucosylceramide + H2O <=> GM3 + N-Acetyl-D-galactosamine (R04586, EC 3.2.1.52). Catalysed by hexosaminidase: C7Y71_001585, C7Y71_005425, C7Y71_005780, C7Y71_007030, C7Y71_008835.
* GM3 => Lactosylceramide. Lactosylceramide + N-Acetylneuraminate <=> GM3 + H2O (R03491, EC 3.2.1.18). Catalysed by sialidase-1: C7Y71_008080.
* GA2 => Lactosylceramide. GA2 + H2O <=> Lactosylceramide + N-Acetyl-D-galactosamine (R03492, EC 3.2.1.52). Catalysed by hexosaminidase: C7Y71_001585, C7Y71_005425, C7Y71_005780, C7Y71_007030, C7Y71_008835.
